A KEGG organism pathway
Organism: Borreliella mayonii (Prokaryotes > Bacteria > Spirochaetota > Borreliella)
Derived from the reference map by orthology, which does not show that the pathway is active here.

Interactions and regulation (reference wiring, genes placed by orthology):
A7X70_00700 [acrA] binds A7X70_00695 [acrB].
The complex of A7X70_00700 [acrA] + A7X70_00695 [acrB] binds A7X70_00705 [tolC].

Genes:
A7X70_03140: N-acetylmuramoyl-L-alanine amidase [K01448; EC 3.5.1.28]
A7X70_03355: N-acetylmuramoyl-L-alanine amidase [K01448; EC 3.5.1.28]
A7X70_00515: serine protease [K04771; EC 3.4.21.107]
A7X70_00700: efflux transporter periplasmic adaptor subunit [K03585]
A7X70_00695: acriflavin resistance protein [K18138]
A7X70_00705: transporter [K12340]

This pathway is Cationic antimicrobial peptide (CAMP) resistance - Borreliella mayonii.
KEGG pathway bmay01503
Class: Human Diseases > Drug resistance: antimicrobial

Cationic antimicrobial peptides (CAMPs) play an important role in host defense against microbial infection and are key components of the innate immune response. These are found among all classes of life ranging from prokaryotes to humans. In addition to the natural peptides, thousands of synthetic variants have been produced. CAMPs weaken the integrity of the bacterial inner and outer membranes and subsequently kill bacterial cells. On the other hand, bacteria have developed a number of mechanisms against CAMPs. These resistance mechanisms include decreased affinity to CAMPs by substitution of anionic cell surface constituents with cationic molecules; biosynthesis and crosslinking of cell envelope components; external trapping mechanisms that bind or neutralize the CAMPs by direct secretion of proteins, or the release of CAMPs binding molecules from the host cell surface; membrane efflux pumps; and production of peptidases.
